Solute transport > channels > MIP family > small basic intrinsic protein (SIP)
Anthoceros agrestis, MapMan bin assignment (PLAZA 5.0)

Identifier: 24.3.1.4
Parent bin: Solute transport > channels > MIP family

Genes assigned to this bin (1):
- AagrBONN_evm.TU.Sc2ySwM_368.329
